Archaella in Evansella cellulosilytica DSM 2522

Genome GCF_000177235.2 (Bacilli); 1 of 14 orthologous groups present.

- ArnR, Transcriptional regulator of archaellar expression ArnR (COG4742): BCELL_RS04235 (WP_013487445.1, 347 aa)
Not found in this genome: ArlA (COG1681), ArlJ (COG1955), ArlH (COG2874), ArlD (COG3351), ArlC (COG3352), ArlF (COG3353), ArlG (COG3354), AbfR1 (COG3355), ArlK (COG6082), ArlX (COG6090), CheF (COG2469), EarA (COG3373), TbsP (COG6084)
